# Glyoxylate and dicarboxylate metabolism - Marinitoga sp. 1137
KEGG pathway marn00630
Organism: Marinitoga sp. 1137 (Prokaryotes > Bacteria > Thermotogota > Marinitoga)
Genes are placed on KEGG's reference pathway by orthology. The organism may not use every step.
Only part of this genome's gene assignments is listed here.
Class: Metabolism > Carbohydrate metabolism

Propanoyl-CoA metabolism, propanoyl-CoA => succinyl-CoA (module M00741, partly present):
1. Propanoyl-CoA => (S)-Methylmalonyl-CoA. Reaction R01859.
2. (S)-Methylmalonyl-CoA => (R)-Methylmalonyl-CoA. (R)-Methylmalonyl-CoA <=> (S)-Methylmalonyl-CoA (R02765, EC 5.1.99.1). Catalysed by methylmalonyl-CoA/ethylmalonyl-CoA epimerase: LN42_09865.
3. (R)-Methylmalonyl-CoA <=> Succinyl-CoA (R00833, EC 5.4.99.2). Catalysed by methylmalonyl-CoA mutase, N-terminal domain: LN42_09850; methylmalonyl-CoA mutase, C-terminal domain: LN42_09855.

Further reactions:
Acetyl-CoA => Acetoacetyl-CoA. 2 Acetyl-CoA <=> CoA + Acetoacetyl-CoA (R00238, EC 2.3.1.9). Catalysed by acetyl-CoA C-acetyltransferase: LN42_02800.
(R)-3-Hydroxybutanoyl-CoA => Crotonoyl-CoA. (R)-3-Hydroxybutanoyl-CoA <=> Crotonoyl-CoA + H2O (R03027, EC 4.2.1.55). Catalysed by 3-hydroxybutyryl-CoA dehydratase: LN42_02770.
(2S)-Ethylmalonyl-CoA <=> (2R)-Ethylmalonyl-CoA (R09979, EC 5.1.99.1). Catalysed by methylmalonyl-CoA/ethylmalonyl-CoA epimerase: LN42_09865.
2-Phosphoglycolate => Glycolate. 2-Phosphoglycolate + H2O <=> Glycolate + Orthophosphate (R01334, EC 3.1.3.18). Catalysed by phosphoglycolate phosphatase: LN42_05700, LN42_07480.
Glyoxylate + L-Glutamate => 2-Oxoglutarate + Glycine. Glycine + 2-Oxoglutarate <=> Glyoxylate + L-Glutamate (R00372, EC 2.6.1.-). Catalysed by 2-aminoadipate transaminase: LN42_00985.
Glyoxylate => Glycine. L-Alanine + Glyoxylate <=> Pyruvate + Glycine (R00369, EC 2.6.1.-). Catalysed by 2-aminoadipate transaminase: LN42_00985.
Glycine => L-Serine. 5,10-Methylenetetrahydrofolate + Glycine + H2O <=> Tetrahydrofolate + L-Serine (R00945, EC 2.1.2.1). Catalysed by glycine hydroxymethyltransferase: glyA (LN42_00980).
Hydroxypyruvate => D-Glycerate. D-Glycerate + NAD+ <=> Hydroxypyruvate + NADH + H+ (R01388, EC 1.1.1.26, 1.1.1.81). Catalysed by glyoxylate reductase: LN42_10790; hydroxypyruvate reductase: LN42_03125.
Hydroxypyruvate => D-Glycerate. D-Glycerate + NADP+ <=> Hydroxypyruvate + NADPH + H+ (R01392, EC 1.1.1.81). Catalysed by hydroxypyruvate reductase: LN42_03125.
Glycine => Ammonia. Glycine + Tetrahydrofolate + NAD+ <=> 5,10-Methylenetetrahydrofolate + Ammonia + CO2 + NADH + H+ (R01221, EC 1.4.1.27). Catalysed by glycine cleavage system P protein (glycine dehydrogenase) subunit 1: LN42_00940; glycine cleavage system P protein (glycine dehydrogenase) subunit 2: LN42_00935; dihydrolipoyl dehydrogenase: LN42_00120; glycine cleavage system T protein (aminomethyltransferase): LN42_00950; glycine cleavage system H protein: LN42_00945.
Acetyl-CoA + Oxaloacetate <=> Citrate. Citrate + CoA <=> Acetyl-CoA + H2O + Oxaloacetate (R00351, EC 2.3.3.1, 2.3.3.5). Catalysed by citrate synthase: LN42_10470.
Glycolate <=> Glyoxylate. Glycolate + NAD+ <=> Glyoxylate + NADH + H+ (R00717, EC 1.1.1.26). Catalysed by glyoxylate reductase: LN42_10790.
L-Glutamate => L-Glutamine. ATP + L-Glutamate + Ammonia <=> ADP + Orthophosphate + L-Glutamine (R00253, EC 6.3.1.2). Catalysed by glutamine synthetase: LN42_09350, LN42_09965.
D-Glycerate => 2-Phospho-D-glycerate. D-Glycerate + ATP <=> 2-Phospho-D-glycerate + ADP (R08572, EC 2.7.1.165). Catalysed by glycerate 2-kinase: LN42_03815.

Modules complete in this genome:
Glycine cleavage system (M00621)
